A KEGG organism pathway
Organism: Streptomyces hygroscopicus subsp. jinggangensis TL01 (Prokaryotes > Bacteria > Actinomycetota > Streptomyces)
The steps and any description are KEGG's general ones. This genome's genes are matched to them by orthology.

Reactions
* dTDP-glucose => dTDP-4-oxo-6-deoxy-D-glucose. dTDP-glucose <=> dTDP-4-oxo-6-deoxy-D-glucose + H2O (R06513, EC 4.2.1.46). Catalysed by dTDP-glucose 4,6-dehydratase: SHJGH_2025, SHJGH_7897.
* dTDP-4-oxo-6-deoxy-D-glucose <=> dTDP-4-dehydro-beta-L-rhamnose (R06514, EC 5.1.3.13). Catalysed by dTDP-4-dehydrorhamnose 3,5-epimerase: SHJGH_6748.
* D-Glucose 1-phosphate <=> D-Glucose 6-phosphate (R08639, EC 5.4.2.2). Catalysed by phosphoglucomutase: SHJGH_1760.
* D-Glucose 6-phosphate <=> 1D-myo-Inositol 3-phosphate (R07324, EC 5.5.1.4). Catalysed by myo-inositol-1-phosphate synthase: SHJGH_0558, SHJGH_4936.
* 1D-myo-Inositol 3-phosphate => myo-Inositol. 1D-myo-Inositol 3-phosphate + H2O <=> myo-Inositol + Orthophosphate (R01187, EC 3.1.3.25). Catalysed by myo-inositol-1(or 4)-monophosphatase: SHJGH_6718.
* myo-Inositol => 2,4,6/3,5-Pentahydroxycyclohexanone. myo-Inositol + NAD+ <=> 2,4,6/3,5-Pentahydroxycyclohexanone + NADH + H+ (R01183, EC 1.1.1.18). Catalysed by myo-inositol 2-dehydrogenase / D-chiro-inositol 1-dehydrogenase: SHJGH_1968, SHJGH_7065, SHJGH_7485.
* D-Glucose => D-Glucose 6-phosphate. ATP + D-Glucose <=> ADP + D-Glucose 6-phosphate (R00299, EC 2.7.1.2). Catalysed by glucokinase: SHJGH_2291, SHJGH_3374, SHJGH_4594, SHJGH_7071.

Compounds on the reference map, across all species
D-Glucose; D-Glucose 6-phosphate; D-Glucose 1-phosphate; myo-Inositol; Streptomycin; dTDP-4-dehydro-beta-L-rhamnose; 2,4,6/3,5-Pentahydroxycyclohexanone; dTDP-glucose; Streptidine 6-phosphate; Streptomycin 6-phosphate; 1-Amino-1-deoxy-scyllo-inositol; Dihydrostreptomycin 6-phosphate; 1-Amino-1-deoxy-scyllo-inositol 4-phosphate; 1-Guanidino-1-deoxy-scyllo-inositol 4-phosphate; 1D-1-Guanidino-3-amino-1,3-dideoxy-scyllo-inositol; dTDP-L-rhamnose; dTDP-L-dihydrostreptose; 1D-myo-Inositol 3-phosphate; 1-Guanidino-1-deoxy-scyllo-inositol; 1D-1-Guanidino-1-deoxy-3-dehydro-scyllo-inositol; O-(1->4)-alpha-L-Dihydrostreptosyl-streptidine 6-phosphate; NDP-N-methyl-L-glucosamine; N1-Amidinostreptamine 6-phosphate; dTDP-4-oxo-6-deoxy-D-glucose

Name of this pathway: Streptomycin biosynthesis - Streptomyces hygroscopicus subsp. jinggangensis TL01
KEGG pathway sho00521
Class: Metabolism > Biosynthesis of other secondary metabolites

Streptomycin is an aminocyclitol-aminoglycoside antibiotic produced by Streptomyces griseus. Streptomycin consists of aminocyclitol (streptidine), 6-deoxyhexose (streptose), and N-methyl-L-glucosamine moieties, which are formed by independent biosynthetic pathways. All of the moieties are derived from D-glucose. The streptidine moiety is synthesized via myo-inositol, which is then oxidized at C-1 and transaminated to give scyllo-inosamine. After phosphorylation, the compound is transamidinated by arginine. The same procedure is repeated at the C-3 position. The streptose moiety is made from D-glucose via a dTDP-glucose pathway. The exact biosynthetic route for the N-methyl-L-glucosamine moiety is unknown, though the biosynthetic gene cluster have been proposed.

Drugs
* Streptomycin (INN)

Related pathways
* Polyketide sugar unit biosynthesis
